A KEGG organism pathway
Organism: Jatropha curcas (Barbados nut) (Eukaryotes > Plants > Eudicots > Spurge family)
Projected from a reference pathway through KEGG orthologs, so not all of it need apply to this organism.

Reaction sequence 1 (genes listed for only part of it):
Step 1: (S)-2,3-Epoxysqualene => Cycloartenol. Reaction R03200. No gene is listed for this step.
Step 2: Cycloartenol => 24-Methylidenecycloartanol. Cycloartenol + S-Adenosyl-L-methionine <=> 24-Methylidenecycloartanol + S-Adenosyl-L-homocysteine (R07481, EC 2.1.1.41). Catalysed by sterol 24-C-methyltransferase: SMT1 (105628730).
Step 3: 24-Methylidenecycloartanol => 3beta-Hydroxy-4beta,14alpha-dimethyl-9beta,19-cyclo-5alpha-ergost-24(24(1))-en-4alpha-carboxylate. 24-Methylidenecycloartanol + 6 Ferrocytochrome b5 + 3 Oxygen + 6 H+ <=> 3beta-Hydroxy-4beta,14alpha-dimethyl-9beta,19-cyclo-5alpha-ergost-24(24(1))-en-4alpha-carboxylate + 6 Ferricytochrome b5 + 4 H2O (R12377, EC 1.14.18.10). Catalysed by plant 4,4-dimethylsterol C-4alpha-methyl-monooxygenase: 105643118, 105645947.
Step 4: 3beta-Hydroxy-4beta,14alpha-dimethyl-9beta,19-cyclo-5alpha-ergost-24(24(1))-en-4alpha-carboxylate => Cycloeucalenone. 3beta-Hydroxy-4beta,14alpha-dimethyl-9beta,19-cyclo-5alpha-ergost-24(24(1))-en-4alpha-carboxylate + NAD+ <=> Cycloeucalenone + NADH + CO2 + H+ (R12371, EC 1.1.1.418). Catalysed by plant 3beta-hydroxysteroid-4alpha-carboxylate 3-dehydrogenase: 105638060, 105628414.
Step 5: Cycloeucalenone => Cycloeucalenol. Reaction R12399. No gene is listed for this step.
Step 6: Cycloeucalenol <=> Obtusifoliol (R03775, EC 5.5.1.9). Catalysed by cycloeucalenol cycloisomerase: CPI1 (105640216).
Step 7: Obtusifoliol => 4alpha-Methyl-5alpha-ergosta-8,14,24(28)-trien-3beta-ol. Obtusifoliol + 3 [Reduced NADPH---hemoprotein reductase] + 3 Oxygen <=> 4alpha-Methyl-5alpha-ergosta-8,14,24(28)-trien-3beta-ol + Formate + 3 [Oxidized NADPH---hemoprotein reductase] + 4 H2O (R05731, EC 1.14.14.154). Catalysed by sterol 14alpha-demethylase: CYP51G1 (105647292).
Step 8: 4alpha-Methyl-5alpha-ergosta-8,14,24(28)-trien-3beta-ol => 4alpha-Methylfecosterol. 4alpha-Methyl-5alpha-ergosta-8,14,24(28)-trien-3beta-ol + NADPH + H+ <=> 4alpha-Methylfecosterol + NADP+ (R07483, EC 1.3.1.70). Catalysed by Delta14-sterol reductase: FK (105636595).
Step 9: 4alpha-Methylfecosterol <=> 24-Methylenelophenol (R07484, EC 5.3.3.5). Catalysed by cholestenol Delta-isomerase: HYD1 (105634610).
Step 10: 24-Methylenelophenol => 24-Ethylidenelophenol. S-Adenosyl-L-methionine + 24-Methylenelophenol <=> S-Adenosyl-L-homocysteine + 24-Ethylidenelophenol (R05776, EC 2.1.1.143). Catalysed by 24-methylenesterol C-methyltransferase: 105635287, 105638506.
Step 11: 24-Ethylidenelophenol => 4alpha-Carboxy-stigmasta-7,24(24(1))-dien-3beta-ol. Reaction R12379. No gene is listed for this step.
Step 12: 4alpha-Carboxy-stigmasta-7,24(24(1))-dien-3beta-ol => Avenastenone. 4alpha-Carboxy-stigmasta-7,24(24(1))-dien-3beta-ol + NAD+ <=> Avenastenone + NADH + CO2 + H+ (R12376, EC 1.1.1.418). Catalysed by plant 3beta-hydroxysteroid-4alpha-carboxylate 3-dehydrogenase: 105638060, 105628414.
Step 13: Avenastenone => Delta7-Avenasterol. Reaction R12401. No gene is listed for this step.
Step 14: Delta7-Avenasterol => 5-Dehydroavenasterol. Delta7-Avenasterol + 2 Ferrocytochrome b5 + Oxygen + 2 H+ <=> 5-Dehydroavenasterol + 2 Ferricytochrome b5 + 2 H2O (R07486, EC 1.14.19.20). Catalysed by Delta7-sterol 5-desaturase: 105638767.
Step 15: 5-Dehydroavenasterol <=> Isofucosterol (R07487, EC 1.3.1.21). Catalysed by 7-dehydrocholesterol reductase: DWF5 (105646146).
Step 16: Isofucosterol => beta-Sitosterol. Isofucosterol + NADPH + H+ <=> beta-Sitosterol + NADP+ (R07488, EC 1.3.1.-). Catalysed by Delta24-sterol reductase: DWF1 (105634671).
Step 17: From the product of step 9: 24-Methylenelophenol => 3beta-Hydroxyergosta-7,24(24(1))-dien-4alpha-carboxylate. Reaction R12378. No gene is listed for this step.
Step 18: 3beta-Hydroxyergosta-7,24(24(1))-dien-4alpha-carboxylate => Episterone. 3beta-Hydroxyergosta-7,24(24(1))-dien-4alpha-carboxylate + NAD+ <=> Episterone + NADH + CO2 + H+ (R12375, EC 1.1.1.418). Catalysed by plant 3beta-hydroxysteroid-4alpha-carboxylate 3-dehydrogenase: 105638060, 105628414.
Step 19: Episterone => Episterol. Reaction R12400. No gene is listed for this step.
Step 20: Episterol => 5-Dehydroepisterol. Episterol + 2 Ferrocytochrome b5 + Oxygen + 2 H+ <=> 5-Dehydroepisterol + 2 Ferricytochrome b5 + 2 H2O (R07491, EC 1.14.19.20). Catalysed by Delta7-sterol 5-desaturase: 105638767.
Step 21: 5-Dehydroepisterol <=> 24-Methylenecholesterol (R07492, EC 1.3.1.21). Catalysed by 7-dehydrocholesterol reductase: DWF5.
Step 22: 24-Methylenecholesterol => Campesterol. 24-Methylenecholesterol + NADPH + H+ <=> Campesterol + NADP+ (R07493, EC 1.3.1.-). Catalysed by Delta24-sterol reductase: DWF1.

Reaction sequence 2 (genes listed for only part of it):
Step 1: trans,trans-Farnesyl diphosphate => Presqualene diphosphate. 2 trans,trans-Farnesyl diphosphate <=> Diphosphate + Presqualene diphosphate (R00702, EC 2.5.1.21). Catalysed by farnesyl-diphosphate farnesyltransferase: 105630097.
Step 2: Presqualene diphosphate => Squalene. Presqualene diphosphate + NADPH + H+ <=> Diphosphate + Squalene + NADP+ (R02872, EC 2.5.1.21). Catalysed by farnesyl-diphosphate farnesyltransferase: 105630097.
Step 3: Squalene => (S)-2,3-Epoxysqualene. Squalene + Oxygen + [Reduced NADPH---hemoprotein reductase] <=> (S)-2,3-Epoxysqualene + [Oxidized NADPH---hemoprotein reductase] + H2O (R02874, EC 1.14.14.17). Catalysed by squalene monooxygenase: 105634540, 105634542, 105634543, SQE (105630804), 105639884, 105634515, 105634535, 105634536.
Step 4: (S)-2,3-Epoxysqualene => Lanosterol. Reaction R03199. No gene is listed for this step.
Step 5: Lanosterol => 4,4-Dimethyl-5alpha-cholesta-8,14,24-trien-3beta-ol. Lanosterol + 3 [Reduced NADPH---hemoprotein reductase] + 3 Oxygen <=> 4,4-Dimethyl-5alpha-cholesta-8,14,24-trien-3beta-ol + Formate + 3 [Oxidized NADPH---hemoprotein reductase] + 4 H2O (R05640, EC 1.14.14.154). Catalysed by sterol 14alpha-demethylase: CYP51G1.
Step 6: 4,4-Dimethyl-5alpha-cholesta-8,14,24-trien-3beta-ol => 14-Demethyllanosterol. 14-Demethyllanosterol + NADP+ <=> 4,4-Dimethyl-5alpha-cholesta-8,14,24-trien-3beta-ol + NADPH + H+ (R05639, EC 1.3.1.70). Catalysed by Delta14-sterol reductase: FK.
Step 7: 14-Demethyllanosterol => 4alpha-Methylzymosterol-4-carboxylate. Reaction R07509. No gene is listed for this step.
Step 8: 4alpha-Methylzymosterol-4-carboxylate => 3-Keto-4-methylzymosterol. Reaction R07494. No gene is listed for this step.
Step 9: 3-Keto-4-methylzymosterol => 4alpha-Methylzymosterol. Reaction R07495. No gene is listed for this step.
Step 10: 4alpha-Methylzymosterol => 4alpha-Carboxy-5alpha-cholesta-8,24-dien-3beta-ol. Reaction R12403. No gene is listed for this step.
Step 11: 4alpha-Carboxy-5alpha-cholesta-8,24-dien-3beta-ol => Zymosterone. Reaction R12404. No gene is listed for this step.
Step 12: Zymosterone => Zymosterol. Reaction R12405. No gene is listed for this step.
Step 13: Zymosterol <=> 5alpha-Cholest-8-en-3beta-ol. Zymosterol + NADPH + H+ <=> 5alpha-Cholest-8-en-3beta-ol + NADP+ (R07498, EC 1.3.1.72). Catalysed by Delta24-sterol reductase: DWF1.
Step 14: 5alpha-Cholest-8-en-3beta-ol => Lathosterol. Lathosterol <=> 5alpha-Cholest-8-en-3beta-ol (R03353, EC 5.3.3.5). Catalysed by cholestenol Delta-isomerase: HYD1.
Step 15: Lathosterol => 7-Dehydrocholesterol. Lathosterol + 2 Ferrocytochrome b5 + Oxygen + 2 H+ <=> 7-Dehydrocholesterol + 2 Ferricytochrome b5 + 2 H2O (R07215, EC 1.14.19.20). Catalysed by Delta7-sterol 5-desaturase: 105638767.
Step 16: 7-Dehydrocholesterol => Cholesterol. Cholesterol + NAD+ <=> 7-Dehydrocholesterol + NADH + H+ (R01451, EC 1.3.1.21). Catalysed by 7-dehydrocholesterol reductase: DWF5. Alternatively: Cholesterol + NADP+ <=> 7-Dehydrocholesterol + NADPH + H+ (R01456, EC 1.3.1.21). Catalysed by 7-dehydrocholesterol reductase: DWF5.

Further reactions:
- Zymosterol => Fecosterol. S-Adenosyl-L-methionine + Zymosterol <=> S-Adenosyl-L-homocysteine + Fecosterol (R04427, EC 2.1.1.41). Catalysed by sterol 24-C-methyltransferase: SMT1.
- Episterol => 5,7,24(28)-Ergostatrienol. Episterol + 2 Ferrocytochrome b5 + Oxygen + 2 H+ <=> 5,7,24(28)-Ergostatrienol + 2 Ferricytochrome b5 + 2 H2O (R07505). Catalysed by Delta7-sterol 5-desaturase: 105638767.
- 24-Methylenecholesterol => 24-epi-Campesterol. 24-Methylenecholesterol + NADPH + H+ <=> 24-epi-Campesterol + NADP+ (R11096, EC 1.3.1.-). Catalysed by Delta24-sterol reductase: DWF1.
- Lanosterol <=> 24,25-Dihydrolanosterol. Lanosterol + NADPH + H+ <=> 24,25-Dihydrolanosterol + NADP+ (R03689, EC 1.3.1.72). Catalysed by Delta24-sterol reductase: DWF1.
- Lanosterol => 4,4-Dimethyl-5alpha-cholesta-8,14,24-trien-3beta-ol. Lanosterol + 6 Reduced ferredoxin + 6 H+ + 3 Oxygen <=> 4,4-Dimethyl-5alpha-cholesta-8,14,24-trien-3beta-ol + Formate + 6 Oxidized ferredoxin + 4 H2O (R12323, EC 1.14.15.36). Catalysed by sterol 14alpha-demethylase: CYP51G1.
- 14-Demethyllanosterol <=> 4,4-Dimethyl-5alpha-cholesta-8-en-3beta-ol. 14-Demethyllanosterol + NADPH + H+ <=> 4,4-Dimethyl-5alpha-cholesta-8-en-3beta-ol + NADP+ (R07499, EC 1.3.1.72). Catalysed by Delta24-sterol reductase: DWF1.
- Zymosterol <=> 5alpha-Cholesta-7,24-dien-3beta-ol (R04804, EC 5.3.3.5). Catalysed by cholestenol Delta-isomerase: HYD1.
- 7-Dehydrodesmosterol <=> 7-Dehydrocholesterol. 7-Dehydrodesmosterol + NADPH + H+ <=> 7-Dehydrocholesterol + NADP+ (R07507, EC 1.3.1.72). Catalysed by Delta24-sterol reductase: DWF1.
- Lathosterol <=> 5alpha-Cholesta-7,24-dien-3beta-ol. Lathosterol + NADP+ <=> 5alpha-Cholesta-7,24-dien-3beta-ol + NADPH + H+ (R05703, EC 1.3.1.72). Catalysed by Delta24-sterol reductase: DWF1.
- Cholesterol <=> Desmosterol. Cholesterol + NADP+ <=> Desmosterol + H+ + NADPH (R01457, EC 1.3.1.72). Catalysed by Delta24-sterol reductase: DWF1.
- Cholesterol ester => Cholesterol. Cholesterol ester + H2O <=> Cholesterol + Fatty acid (R01462, EC 3.1.1.13). Catalysed by lysosomal acid lipase/cholesteryl ester hydrolase: 105637160, 105640868, MPL1 (105632757), 105640870; TAG lipase / steryl ester hydrolase / phospholipase A2 / LPA acyltransferase: SDP1 (105645069).

The pathway described above: Steroid biosynthesis - Jatropha curcas (Barbados nut)
KEGG pathway jcu00100
Class: Metabolism > Lipid metabolism
